aerobic respiration III (alternative oxidase pathway) in Corynebacterium pseudopelargi
Subsystem of Corynebacterium-Pseudopelargi (paromita98/RECONSTRUCTION-OF-GENOME-SCALE-METABOLIC-MODEL), a genome-scale metabolic model of Corynebacterium pseudopelargi. It holds 9 reactions and 2 genes.

1. quinone reductase (rxn05747_c0), EC 1.6.5.2
   H+ + NADH + Menaquinone 7 → NAD + mql7  (cytosol)
   Genes: NZ_CP033898_1_1859376_1857973

2. NADH:ubiquinone oxidoreductase (rxn06108_c0), EC 1.6.5.9
   H+ + NADH + Q → NAD + QH2  (cytosol)

3. fumarate reductase (rxn08527_c0), EC 1.3.5.1
   Fumarate + Menaquinol 8 → Succinate + Menaquinone 8  (cytosol)

4. fumarate reductase complex (i.e. FRD, involved in anaerobic respiration, repressed in aerobic respiration) (rxn09272_c0), EC 1.3.5.1
   Succinate + Ubiquinone-8 → Fumarate + Ubiquinol-8  (cytosol)
   Genes: NZ_CP033898_1_2139553_2138837

5. fumarate reductase (rxn08528_c0), EC 1.3.5.1
   Fumarate + 2-Demethylmenaquinol 8 → Succinate + 2-Demethylmenaquinone 8  (cytosol)

6. Succinic dehydrogenase (rxn09417_c0), EC 1.3.5.1
   Succinate + Ubiquinone-6 → Fumarate + Ubiquinol-6  (cytosol)
   Genes: NZ_CP033898_1_2139553_2138837

7. succinate dehydrogenase (menaquinol 7:0 proton) (rxn13706_c0), EC 1.3.5.1
   Fumarate [cytosol] + mql7 [extracellular space] ⇌ Succinate [cytosol] + Menaquinone 7 [extracellular space]

8. succinate dehydrogenase (methylmenaquinol 7: 0proton) (rxn13707_c0), EC 1.3.5.1
   Fumarate [cytosol] + methymenaquinol 7 [extracellular space] → Succinate [cytosol] + methylmenaquinone 7 [extracellular space]

9. quinone reductase (rxn08976_c0), EC 1.6.5.2
   H+ + NADH + 2-Demethylmenaquinone 8 → NAD + 2-Demethylmenaquinol 8  (cytosol)
   Genes: NZ_CP033898_1_1859376_1857973